ternatin C3 biosynthesis

Organism: Sorghum bicolor
Source: SorghumBicolorCyc table of 20230103 (computationally predicted pathway/genome database)

Identifier: PWY-7280
Pathway class: Anthocyanin Biosynthesis
Linked pathways: ternatin C5 -> ternatin C5 biosynthesis
Expected taxonomic range: Magnoliopsida
Expected taxonomic range: Magnoliopsida
References: PMID 12482461, 14568080, 8991946, 9834153, 20054474

Summary (from the reference record of this pathway):
Ternatins are a group of 15 polyacetylated delphinidin glucosides that confer blue color to the petals of butterfly pea (Clitoria ternatea). The general structure of ternatins consists of malonylated delphinidin 3,3',5'-triglucosides having 3',5'-side chains with alternating D-glucose and p-coumaric acid units of varying lengths [PMID 8991946] [PMID 12482461]. Ternatins are categorized into three major groups, the A, B and D series that are characterized by either two D-glucose attached to the 3' and 5' position of the B-ring (A-series), a D-glucose and an acylated (p-coumaric acid) glucose chain (B-series) or two acylated glucose units (D-series) affixed to this position [PMID 9834153]. The variation of flower color depends on the chemical composition of the involved anthocyanins [PMID 20054474]. The blue flower color of butterfly-pea changes to other hues, such as mauve and white because of the lack of ternatins that contain acylated glucose units and an overall decreased content of anthocyanins [PMID 14568080]. The simplest ternatin is ternatin C5 (see ternatin C5 biosynthesis), which is the starting point for the formation of more complex ternatins, such as ternatin C3 (this pathway) and the most complex ternatin A1 and its intermediates. Ternatin C3 is an intermediate towards the formation of ternatin A1 which is formed through a series of acylation and glucosylation steps, however, the actual sequence and corresponding enzymes of this pathway remain to be characterized. The enzyme catalyzing the acylation of ternatin C5 to form ternatin C3 has been purified and cloned from petals of Clitoria ternatea and shown to belong to the class of serine carboxypeptide like acyltransferases utilizing 1-O-(4-coumaroyl)-β-D-glucose as acyl donor.

Reaction steps:
1. ternatin C5 + 1-O-coumaroyl-β-D-glucose => ternatin C3 + D-glucopyranose (EC 2.3.1.-; RXN-14496)
   enzyme: delphinidin 3-(6\"-malonyl)glucoside-3',5'-diglucoside 6\"'-p-coumaroyltransferase, encoded by Sobic.008G163200

Genes (1): Sobic.008G163200
